Organism: Parablautia intestinalis. Proteins placed by automatic annotation (unreviewed entries).

Sub-pathway: isopentenyl diphosphate from 1-deoxy-D-xylulose 5-phosphate
Step 1 of 6: 1-deoxy-D-xylulose-5-phosphate reductoisomerase (EC 1.1.1.267). Genes: dxr (D7V94_03075, A0A3A9B1N4)
  2-C-methyl-D-erythritol 4-phosphate + NADP(+) = 1-deoxy-D-xylulose 5-phosphate + NADPH + H(+) [RHEA:13717]
Step 2 of 6: 2-C-methyl-D-erythritol 4-phosphate cytidylyltransferase (EC 2.7.7.60). Genes: ispD (D7V94_19765, A0A3A9AA08)
  2-C-methyl-D-erythritol 4-phosphate + CTP + H(+) = 4-CDP-2-C-methyl-D-erythritol + diphosphate [RHEA:13429]
Step 3 of 6: 4-(cytidine 5'-diphospho)-2-C-methyl-D-erythritol kinase (EC 2.7.1.148). Genes: ispE (D7V94_16510, A0A3A9AFD6)
  4-CDP-2-C-methyl-D-erythritol + ATP = 4-CDP-2-C-methyl-D-erythritol 2-phosphate + ADP + H(+) [RHEA:18437]
Step 4 of 6: 2-C-methyl-D-erythritol 2,4-cyclodiphosphate synthase (EC 4.6.1.12). Genes: ispF (D7V94_17100, A0A3A9AQ59)
  4-CDP-2-C-methyl-D-erythritol 2-phosphate = 2-C-methyl-D-erythritol 2,4-cyclic diphosphate + CMP [RHEA:23864]
Step 5 of 6: (E)-4-hydroxy-3-methylbut-2-enyl-diphosphate synthase (flavodoxin) (EC 1.17.7.3). Genes: ispG (D7V94_03095, A0A3A9AQX4)
  (2E)-4-hydroxy-3-methylbut-2-enyl diphosphate + oxidized [flavodoxin] + H2O + 2 H(+) = 2-C-methyl-D-erythritol 2,4-cyclic diphosphate + reduced [flavodoxin] [RHEA:43604]
Step 6 of 6: 4-hydroxy-3-methylbut-2-enyl diphosphate reductase (EC 1.17.7.4). Genes: ispH (D7V94_12945, A0A3A9ATZ8)
  dimethylallyl diphosphate + 2 oxidized [2Fe-2S]-[ferredoxin] + H2O = (2E)-4-hydroxy-3-methylbut-2-enyl diphosphate + 2 reduced [2Fe-2S]-[ferredoxin] + 2 H(+) [RHEA:24825]
  isopentenyl diphosphate + 2 oxidized [2Fe-2S]-[ferredoxin] + H2O = (2E)-4-hydroxy-3-methylbut-2-enyl diphosphate + 2 reduced [2Fe-2S]-[ferredoxin] + 2 H(+) [RHEA:24488]

Pathway: isopentenyl diphosphate biosynthesis via DXP pathway (isoprenoid biosynthesis) in Parablautia intestinalis.
